A KEGG organism pathway
Organism: Deefgea piscis (Prokaryotes > Bacteria > Betaproteobacteria > Deefgea)
The steps and any description are KEGG's general ones. This genome's genes are matched to them by orthology.

[Reactions]
- Cyclohexane-1-carboxylate => trans-4-Hydroxycyclohexanecarboxylate. Cyclohexane-1-carboxylate + 2 Reduced ferredoxin + Oxygen + 2 H+ <=> trans-4-Hydroxycyclohexanecarboxylate + 2 Oxidized ferredoxin + H2O (R13327, EC 1.14.15.40). Catalysed by ferredoxin, 2Fe-2S: fdx (HQN60_01955).
- 3-Oxoadipyl-CoA => Succinyl-CoA + Acetyl-CoA. Succinyl-CoA + Acetyl-CoA <=> CoA + 3-Oxoadipyl-CoA (R00829, EC 2.3.1.16). Catalysed by acetyl-CoA acyltransferase: HQN60_14130.
- 3-Hydroxypimeloyl-CoA => 3-Oxopimeloyl-CoA. 3-Hydroxypimeloyl-CoA + NAD+ <=> 3-Oxopimeloyl-CoA + NADH + H+ (R05305, EC 1.1.1.35). Catalysed by 3-hydroxyacyl-CoA dehydrogenase: HQN60_14135.
- 3-Oxopimeloyl-CoA => Glutaryl-CoA. 3-Oxopimeloyl-CoA + CoA <=> Glutaryl-CoA + Acetyl-CoA (R05586, EC 2.3.1.16). Catalysed by acetyl-CoA acyltransferase: HQN60_14130.
- Acetoacetyl-CoA => Acetyl-CoA. 2 Acetyl-CoA <=> CoA + Acetoacetyl-CoA (R00238, EC 2.3.1.16, 2.3.1.9). Catalysed by acetyl-CoA C-acetyltransferase: HQN60_14705; acetyl-CoA acyltransferase: HQN60_14130.

Name of this pathway: Benzoate degradation - Deefgea piscis
KEGG pathway dee00362
Class: Metabolism > Xenobiotics biodegradation and metabolism
